A KEGG organism pathway
Organism: Empidonax traillii (willow flycatcher) (Eukaryotes > Animals > Birds > Passeriformes)
Projected from a reference pathway through KEGG orthologs, so not all of it need apply to this organism.

## Reactions
* 2-Oxo-3-hydroxy-4-phosphobutanoate <=> O-Phospho-4-hydroxy-L-threonine. O-Phospho-4-hydroxy-L-threonine + 2-Oxoglutarate <=> 2-Oxo-3-hydroxy-4-phosphobutanoate + L-Glutamate (R05085, EC 2.6.1.52). Catalysed by phosphoserine aminotransferase: PSAT1 (114071929).
* Pyridoxine phosphate => Pyridoxal phosphate. Pyridoxine phosphate + Oxygen <=> Hydrogen peroxide + Pyridoxal phosphate (R00278, EC 1.4.3.5). Catalysed by pyridoxamine 5'-phosphate oxidase: PNPO (114071368).
* Pyridoxal => Pyridoxal phosphate. ATP + Pyridoxal <=> ADP + Pyridoxal phosphate (R00174, EC 2.7.1.35). Catalysed by pyridoxine kinase: PDXK (114054970).
* Pyridoxal phosphate => Pyridoxal. Pyridoxal phosphate + H2O <=> Pyridoxal + Orthophosphate (R00173, EC 3.1.3.74). Catalysed by pyridoxal phosphatase: PDXP (114055402); pyridoxal phosphate phosphatase PHOSPHO2: PHOSPHO2 (114073767).
* Pyridoxal => 4-Pyridoxate. Pyridoxal + Oxygen + H2O <=> 4-Pyridoxate + Hydrogen peroxide (R01709, EC 1.2.3.1). Catalysed by aldehyde oxidase: 114055687, AOX1 (114055700).
* Pyridoxine <=> Pyridoxal. Pyridoxine + Oxygen <=> Pyridoxal + Hydrogen peroxide (R01711, EC 1.4.3.5). Catalysed by pyridoxamine 5'-phosphate oxidase: PNPO.
* Pyridoxine => Pyridoxine phosphate. ATP + Pyridoxine <=> ADP + Pyridoxine phosphate (R01909, EC 2.7.1.35). Catalysed by pyridoxine kinase: PDXK.
* Pyridoxine phosphate => Pyridoxine. Pyridoxine + Orthophosphate <=> Pyridoxine phosphate + H2O (R01911, EC 3.1.3.74). Catalysed by pyridoxal phosphatase: PDXP; pyridoxal phosphate phosphatase PHOSPHO2: PHOSPHO2.
* Pyridoxamine phosphate => Pyridoxal phosphate. Pyridoxamine phosphate + H2O + Oxygen <=> Pyridoxal phosphate + Ammonia + Hydrogen peroxide (R00277, EC 1.4.3.5). Catalysed by pyridoxamine 5'-phosphate oxidase: PNPO.
* Pyridoxamine <=> Pyridoxal. Pyridoxamine + H2O + Oxygen <=> Pyridoxal + Ammonia + Hydrogen peroxide (R01710, EC 1.4.3.5). Catalysed by pyridoxamine 5'-phosphate oxidase: PNPO.
* Pyridoxamine => Pyridoxamine phosphate. ATP + Pyridoxamine <=> ADP + Pyridoxamine phosphate (R02493, EC 2.7.1.35). Catalysed by pyridoxine kinase: PDXK.
* Pyridoxamine phosphate => Pyridoxamine. Pyridoxamine + Orthophosphate <=> Pyridoxamine phosphate + H2O (R02494, EC 3.1.3.74). Catalysed by pyridoxal phosphatase: PDXP; pyridoxal phosphate phosphatase PHOSPHO2: PHOSPHO2.

Name of this pathway: Vitamin B6 metabolism - Empidonax traillii (willow flycatcher)
KEGG pathway etl00750
Class: Metabolism > Metabolism of cofactors and vitamins
